Organism: Listeria monocytogenes 10403S
Source: 10403s_RastCyc 1.0.2.1
This pathway was predicted computationally in this organism.

Reactions in order:
1. S-methyl-5'-thioadenosine + H2O => S-methyl-5-thio-D-ribose + adenine (EC 3.2.2.16)
   enzyme: 5'-methylthioadenosine nucleosidase (EC 3.2.2.16) / S-adenosylhomocysteine nucleosidase (EC 3.2.2.9), encoded by LMRG_01476

Genes (1): LMRG_01476

This is the pathway S-methyl-5'-thioadenosine degradation IV

Identifier: PWY0-1391
Synonyms: methylthioadenosine degradation IV
Pathway class: S-methyl-5'-thioadenosine Degradation
Linked pathways: S-methyl-5-thio-D-ribose -> excreted into the environment
Evidence: computational
